Thiamine biosynthesis in Methanospirillum hungatei JF-1

Genome GCF_000013445.1 (Euryarchaeota); 8 of 11 orthologous groups present.

- ThiC, 4-amino-2-methyl-5-hydroxymethylpyrimidine (HMP) synthase ThiC (COG0422; EC 4.1.99.17): MHUN_RS06005 (WP_011448175.1, 403 aa), MHUN_RS08935 (WP_011448700.1, 426 aa), MHUN_RS12810 (WP_011449417.1, 424 aa)
- ThiD, Hydroxymethylpyrimidine/phosphomethylpyrimidine kinase (COG0351; EC 2.7.1.49;EC 2.7.4.7): MHUN_RS05960 (WP_011448167.1, 257 aa)
- ThiE, Thiamine monophosphate synthase (COG0352; EC 2.5.1.3): MHUN_RS10045 (WP_011448907.1, 206 aa)
- ThiI, Adenylyl- and sulfurtransferase ThiI (COG0301; EC 2.8.1.4): MHUN_RS00385 (WP_143709299.1, 396 aa), MHUN_RS11350 (WP_011449147.1, 369 aa)
- ThiH, 2-iminoacetate synthase ThiH (COG1060; EC 4.1.99.19): MHUN_RS12545 (WP_011449370.1, 361 aa), MHUN_RS15520 (WP_011449911.1, 366 aa)
- ThiL, Thiamine monophosphate kinase (COG0611; EC 2.7.4.16): MHUN_RS13585 (WP_011449559.1, 286 aa)
- ThiM, Hydroxyethylthiazole kinase (COG2145; EC 2.7.1.50): MHUN_RS11530 (WP_239441524.1, 264 aa)
- ThiR, Thiamin biosynthesis enzyme, contains thiamin monophosphate synthase domain (COG1992): MHUN_RS17490 (WP_011448493.1, 182 aa)
Not found in this genome: ThiS (COG2104), ThiG (COG2022), ThiN (COG1564)
